# Vesicle trafficking > exocytic trafficking > Exocyst complex > component SEC6

Organism: Vaccinium macrocarpon
Source: MapMan bin assignment (PLAZA 5.0)

Genes assigned to this bin (3):
- vmacro11080
- vmacro11081
- vmacro03706

Identifier: 22.5.1.4
Parent bin: Vesicle trafficking > exocytic trafficking > Exocyst complex
